Cell wall organisation > hemicellulose > arabinogalactan > biosynthesis > beta-1,3-galactosyltransferase
Oryza alta, MapMan bin assignment (PLAZA 5.0)

Identifier: 21.2.5.1.1
Parent bin: Cell wall organisation > hemicellulose > arabinogalactan > biosynthesis

Genes assigned to this bin (16):
- GWHGAZTO016679
- GWHGAZTO019110
- GWHGAZTO025151
- GWHGAZTO033181
- GWHGAZTO034958
- GWHGAZTO037004
- GWHGAZTO046460
- GWHGAZTO068416
- GWHGAZTO070724
- GWHGAZTO073729
- GWHGAZTO075175
- GWHGAZTO082225
- GWHGAZTO085883
- GWHGAZTO088879
- GWHGAZTO093365
- GWHGAZTO098113
